Organism: Lupinus albus
Source: MapMan bin assignment (PLAZA 5.0)

Small subunit (1):
Lalb_Chr20g0123501

Large subunit (4):
Lalb_Chr01g0000261, Lalb_Chr01g0013691, Lalb_Chr13g0299511, Lalb_Chr16g0388951

MapMan bin: RNA biosynthesis > RNA polymerase III-dependent transcription > TFIIIf transcription factor heterodimer
Identifier: 15.4.6
Parent bin: RNA biosynthesis > RNA polymerase III-dependent transcription
Child terms with annotated genes: RNA biosynthesis > RNA polymerase III-dependent transcription > TFIIIf transcription factor heterodimer > small subunit (1); RNA biosynthesis > RNA polymerase III-dependent transcription > TFIIIf transcription factor heterodimer > large subunit (4)
